Organism: Brachypodium stacei
Source: PlantRegMap
Method: promoter motif matches that lie in conserved elements or pass the FunTFBS conservation filter

Targets with a functional binding site (FunTFBS) (66):
Brast01G021100, Brast01G029200, Brast01G085700, Brast01G153800, Brast01G209100, Brast01G250900, Brast01G348000, Brast01G369500, Brast01G399900, Brast01G413700, Brast02G037400, Brast02G072800, Brast02G158400, Brast02G170000, Brast02G206800, Brast02G299800, Brast02G326300, Brast02G327300, Brast02G330700, Brast03G041700, Brast03G045300, Brast03G058300, Brast03G183900, Brast03G192100, Brast03G202800,
Brast03G237300, Brast03G244200, Brast03G257100, Brast03G268000, Brast04G024300, Brast04G065300, Brast04G095300, Brast04G177600, Brast04G283300, Brast05G048700, Brast05G128500, Brast05G244600, Brast05G299900, Brast06G006800, Brast06G006900, Brast06G057200, Brast06G087300, Brast06G226500, Brast06G233600, Brast07G006000, Brast07G036900, Brast07G085100, Brast07G153200, Brast07G197900, Brast08G002000,
Brast08G030700, Brast08G040100, Brast08G047000, Brast08G047100, Brast08G055100, Brast08G197800, Brast09G012000, Brast09G023200, Brast09G076700, Brast09G118100, Brast09G238600, Brast10G007600, Brast10G008500, Brast10G043100, Brast10G051400, Brast10G132000

Targets with a motif in a conserved element (280):
Brast01G003000, Brast01G010700, Brast01G013200, Brast01G016800, Brast01G021000, Brast01G022300, Brast01G032500, Brast01G036200, Brast01G036400, Brast01G037700, Brast01G038500, Brast01G045900, Brast01G047000, Brast01G049500, Brast01G049600, Brast01G062600, Brast01G067000, Brast01G067400, Brast01G095900, Brast01G124900, Brast01G128200, Brast01G133800, Brast01G144200, Brast01G144300, Brast01G149400,
Brast01G157600, Brast01G164900, Brast01G166200, Brast01G168100, Brast01G168300, Brast01G174800, Brast01G176000, Brast01G177200, Brast01G177600, Brast01G177900, Brast01G182500, Brast01G197900, Brast01G202500, Brast01G206200, Brast01G225200, Brast01G254700, Brast01G259800, Brast01G267400, Brast01G285500, Brast01G297500, Brast01G313100, Brast01G313200, Brast01G333600, Brast01G372100, Brast01G375100,
Brast01G394200, Brast01G394300, Brast01G395200, Brast01G406600, Brast02G025000, Brast02G025400, Brast02G035700, Brast02G052100, Brast02G055500, Brast02G081200, Brast02G096400, Brast02G112600, Brast02G119400, Brast02G125200, Brast02G130300, Brast02G133100, Brast02G136100, Brast02G136700, Brast02G139600, Brast02G145100, Brast02G151200, Brast02G155500, Brast02G171900, Brast02G182100, Brast02G185800,
Brast02G191400, Brast02G203900, Brast02G237100, Brast02G264400, Brast02G265400, Brast02G276600, Brast02G278100, Brast02G280000, Brast02G284300, Brast02G300200, Brast02G309200, Brast02G316200, Brast02G337600, Brast02G345500, Brast02G355200, Brast02G355300, Brast02G361100, Brast02G381700, Brast02G385500, Brast02G386500, Brast02G392100, Brast03G013700, Brast03G025800, Brast03G031100, Brast03G031700,
Brast03G038100, Brast03G038300, Brast03G044400, Brast03G057700, Brast03G096300, Brast03G128900, Brast03G130900, Brast03G149300, Brast03G164300, Brast03G172200, Brast03G182400, Brast03G225000, Brast03G229400, Brast03G235300, Brast03G263400, Brast03G288800, Brast03G297500, Brast03G303600, Brast03G304500, Brast04G002500, Brast04G002600, Brast04G004400, Brast04G018300, Brast04G025600, Brast04G096100,
Brast04G098600, Brast04G106100, Brast04G108600, Brast04G108800, Brast04G114800, Brast04G121500, Brast04G129500, Brast04G135900, Brast04G148800, Brast04G154200, Brast04G160100, Brast04G167400, Brast04G172800, Brast04G177900, Brast04G179300, Brast04G184000, Brast04G187800, Brast04G207500, Brast04G212000, Brast04G221000, Brast04G257200, Brast04G257500, Brast04G262900, Brast04G271100, Brast04G274000,
Brast04G280800, Brast04G286400, Brast04G295200, Brast04G313900, Brast04G320500, Brast04G325500, Brast05G005600, Brast05G013100, Brast05G028100, Brast05G028900, Brast05G056400, Brast05G056700, Brast05G056800, Brast05G076400, Brast05G085200, Brast05G089200, Brast05G107800, Brast05G107900, Brast05G113400, Brast05G124300, Brast05G127500, Brast05G145800, Brast05G147000, Brast05G149600, Brast05G153900,
Brast05G154200, Brast05G156600, Brast05G159000, Brast05G163100, Brast05G166400, Brast05G181600, Brast05G185700, Brast05G193100, Brast05G194900, Brast05G203300, Brast05G211200, Brast05G245800, Brast05G260600, Brast05G266700, Brast05G268100, Brast05G281600, Brast05G300600, Brast06G001700, Brast06G006100, Brast06G008000, Brast06G014200, Brast06G029400, Brast06G051000, Brast06G059800, Brast06G066400,
Brast06G082900, Brast06G148100, Brast06G198800, Brast06G208300, Brast06G217800, Brast06G227300, Brast07G004900, Brast07G042200, Brast07G042300, Brast07G064700, Brast07G068100, Brast07G113900, Brast07G149800, Brast07G158000, Brast07G192300, Brast07G199700, Brast07G200900, Brast07G201100, Brast07G216800, Brast07G226700, Brast07G232800, Brast07G236400, Brast08G025200, Brast08G034000, Brast08G044900,
Brast08G072700, Brast08G081600, Brast08G083600, Brast08G097000, Brast08G113300, Brast08G137500, Brast08G140200, Brast08G161500, Brast08G171500, Brast08G186600, Brast08G198900, Brast08G211100, Brast08G214600, Brast08G224900, Brast08G243600, Brast08G247600, Brast09G000800, Brast09G025000, Brast09G032800, Brast09G093900, Brast09G099200, Brast09G102000, Brast09G104200, Brast09G135400, Brast09G142700,
Brast09G151300, Brast09G154400, Brast09G157000, Brast09G163700, Brast09G167800, Brast09G174700, Brast09G176000, Brast09G198700, Brast09G200200, Brast09G229900, Brast09G237100, Brast09G243300, Brast09G268800, Brast10G000100, Brast10G022800, Brast10G051900, Brast10G070500, Brast10G075200, Brast10G079900, Brast10G084900, Brast10G098300, Brast10G103900, Brast10G127500, Brast10G140100, Brast10G146900,
Brast10G150700, Brast10G161400, Brast10G165000, Brast10G165400, Brast10G175400

Regulon: Brast02G039100 targets
